Bacterial invasion of epithelial cells - Kwoniella newhampshirensis
KEGG pathway kne05100
Organism: Kwoniella newhampshirensis (Eukaryotes > Fungi > Basidiomycetes > Tremellomycetes)
The steps and any description are KEGG's general ones. This genome's genes are matched to them by orthology.
Class: Human Diseases > Infectious disease: bacterial

Many pathogenic bacteria can invade phagocytic and non-phagocytic cells and colonize them intracellularly, then become disseminated to other cells. Invasive bacteria induce their own uptake by non-phagocytic host cells (e.g. epithelial cells) using two mechanisms referred to as zipper model and trigger model. Listeria, Staphylococcus, Streptococcus, and Yersinia are examples of bacteria that enter using the zipper model. These bacteria express proteins on their surfaces that interact with cellular receptors, initiating signalling cascades that result in close apposition of the cellular membrane around the entering bacteria. Shigella and Salmonella are the examples of bacteria entering cells using the trigger model. These bacteria use type III secretion systems to inject protein effectors that interact with the actin cytoskeleton.

Interactions and regulation (reference wiring, genes placed by orthology):
- Key: -> activation, -| inhibition, => induced expression, =| repressed expression, --- binding, -+- dissociation, ..> indirect effect, -/- lost interaction, ... state change.
- IAR55_002573 -> IAR55_000404/IAR55_003675/IAR55_005371
- IAR55_000404/IAR55_003675/IAR55_005371 -> IAR55_003856 group (IAR55_003856, IAR55_004213, IAR55_001701, IAR55_003738, IAR55_005402, IAR55_006964, IAR55_003620)
- IAR55_003856 group -> IAR55_006604
- IAR55_002120 -> IAR55_006604
- IAR55_003447 -> IAR55_006604

Genes:
- IAR55_001038 (92178297): Ras-related C3 botulinum toxin substrate 1 [K04392]
- IAR55_004670 (92181928): Ras-related C3 botulinum toxin substrate 1 [K04392]
- IAR55_002573 (92179831): cell division control protein 42 [K04393]
- IAR55_003447 (92180705): Ras homolog gene family, member A [K04513]
- IAR55_005537 (92182795): clathrin heavy chain [K04646]
- IAR55_006604 (92183862): actin beta/gamma 1 [K05692]
- IAR55_001701 (92178960): actin related protein 2/3 complex, subunit 5 [K05754]
- IAR55_003738 (92180996): actin related protein 2/3 complex, subunit 4 [K05755]
- IAR55_005402 (92182660): actin related protein 2/3 complex, subunit 3 [K05756]
- IAR55_006964 (92184222): actin related protein 2/3 complex, subunit 1A/1B [K05757]
- IAR55_003620 (92180878): actin related protein 2/3 complex, subunit 2 [K05758]
- IAR55_002120 (92179379): paxillin [K05760]
- IAR55_006908 (92184166): engulfment and cell motility protein 1 [K12366]
- IAR55_003075 (92180333): mitotic spindle assembly checkpoint protein MAD2B [K13728]
- IAR55_005721 (92182979): septin 3/9/12 [K16938]
- IAR55_003856 (92181114): actin-related protein 2 [K17260]
- IAR55_004213 (92181471): actin-related protein 3 [K18584]
- IAR55_000404 (92177664): neural Wiskott-Aldrich syndrome protein [K23612]
- IAR55_003675 (92180933): neural Wiskott-Aldrich syndrome protein [K23612]
- IAR55_005371 (92182629): neural Wiskott-Aldrich syndrome protein [K23612]
